AGORA2 Aeromonas caviae FDAARGOS 75: Pentose and glucuronate interconversions
Organism: Aeromonas caviae FDAARGOS 75
3 reactions and 3 genes.

reaction | equation | compartment | EC | gene rule | PMID
arabinose-5-phosphate isomerase | D-ribulose 5-phosphate(2-) ⇌ D-Arabinose 5-phosphate | cytosol | 5.3.1.13 | Aeromonas_caviae_FDAARGOS_75__.RAST.CDS.422 | -
L-arabinose isomerase | L-arabinose ⇌ L-Ribulose | cytosol | 5.3.1.4 | Aeromonas_caviae_FDAARGOS_75__.RAST.CDS.3227 | -
L-ribulose-phosphate 4-epimerase | L-Ribulose 5-phosphate ⇌ D-xylulose 5-phosphate(2-) | cytosol | 5.1.3.4 | Aeromonas_caviae_FDAARGOS_75__.RAST.CDS.3226 | -

Genes: Aeromonas_caviae_FDAARGOS_75__.RAST.CDS.422, Aeromonas_caviae_FDAARGOS_75__.RAST.CDS.3227, Aeromonas_caviae_FDAARGOS_75__.RAST.CDS.3226